# AHYPO_021572 targets

Organism: Amaranthus hypochondriacus
Source: PlantRegMap
Method: promoter scan with the factor's binding motif, no further support

Genes with the motif in their promoter (360):
AHYPO_000234, AHYPO_000506, AHYPO_000767, AHYPO_000866, AHYPO_000920, AHYPO_000952, AHYPO_001027, AHYPO_001060, AHYPO_001114, AHYPO_001136, AHYPO_001230, AHYPO_001246, AHYPO_001313, AHYPO_001316, AHYPO_001339, AHYPO_001379, AHYPO_001485, AHYPO_001697, AHYPO_001742, AHYPO_001811, AHYPO_001814, AHYPO_001899, AHYPO_001900, AHYPO_001910, AHYPO_001990,
AHYPO_002072, AHYPO_002161, AHYPO_002194, AHYPO_002268, AHYPO_002497, AHYPO_002641, AHYPO_002653, AHYPO_002792, AHYPO_002840, AHYPO_002965, AHYPO_003102, AHYPO_003159, AHYPO_003234, AHYPO_003259, AHYPO_003267, AHYPO_003338, AHYPO_003365, AHYPO_003382, AHYPO_003605, AHYPO_003648, AHYPO_003852, AHYPO_003858, AHYPO_003924, AHYPO_003982, AHYPO_004089,
AHYPO_004096, AHYPO_004113, AHYPO_004143, AHYPO_004153, AHYPO_004327, AHYPO_004350, AHYPO_004396, AHYPO_004421, AHYPO_004511, AHYPO_004635, AHYPO_004644, AHYPO_004664, AHYPO_004838, AHYPO_004843, AHYPO_004906, AHYPO_004911, AHYPO_004980, AHYPO_005008, AHYPO_005025, AHYPO_005088, AHYPO_005219, AHYPO_005366, AHYPO_005417, AHYPO_005439, AHYPO_005512,
AHYPO_005523, AHYPO_005668, AHYPO_005679, AHYPO_005857, AHYPO_005934, AHYPO_006080, AHYPO_006122, AHYPO_006160, AHYPO_006282, AHYPO_006311, AHYPO_006367, AHYPO_006542, AHYPO_006546, AHYPO_006612, AHYPO_006632, AHYPO_006794, AHYPO_006806, AHYPO_006863, AHYPO_006920, AHYPO_006973, AHYPO_007014, AHYPO_007174, AHYPO_007187, AHYPO_007192, AHYPO_007232,
AHYPO_007279, AHYPO_007294, AHYPO_007402, AHYPO_007482, AHYPO_007505, AHYPO_007523, AHYPO_007539, AHYPO_007583, AHYPO_007591, AHYPO_007648, AHYPO_007709, AHYPO_007716, AHYPO_007771, AHYPO_007819, AHYPO_007947, AHYPO_008056, AHYPO_008140, AHYPO_008159, AHYPO_008392, AHYPO_008393, AHYPO_008561, AHYPO_008586, AHYPO_008652, AHYPO_008672, AHYPO_008673,
AHYPO_008764, AHYPO_008788, AHYPO_008811, AHYPO_008836, AHYPO_009021, AHYPO_009076, AHYPO_009106, AHYPO_009146, AHYPO_009153, AHYPO_009190, AHYPO_009212, AHYPO_009293, AHYPO_009298, AHYPO_009301, AHYPO_009346, AHYPO_009388, AHYPO_009441, AHYPO_009504, AHYPO_009556, AHYPO_009595, AHYPO_009598, AHYPO_009618, AHYPO_009712, AHYPO_009890, AHYPO_009923,
AHYPO_010021, AHYPO_010114, AHYPO_010119, AHYPO_010273, AHYPO_010320, AHYPO_010481, AHYPO_010749, AHYPO_010804, AHYPO_010817, AHYPO_010928, AHYPO_010951, AHYPO_011003, AHYPO_011058, AHYPO_011311, AHYPO_011362, AHYPO_011423, AHYPO_011510, AHYPO_011512, AHYPO_011607, AHYPO_011672, AHYPO_011693, AHYPO_011869, AHYPO_011881, AHYPO_011961, AHYPO_012071,
AHYPO_012093, AHYPO_012121, AHYPO_012124, AHYPO_012143, AHYPO_012409, AHYPO_012421, AHYPO_012425, AHYPO_012502, AHYPO_012565, AHYPO_012602, AHYPO_012607, AHYPO_012637, AHYPO_012739, AHYPO_012870, AHYPO_012993, AHYPO_013081, AHYPO_013096, AHYPO_013141, AHYPO_013223, AHYPO_013251, AHYPO_013281, AHYPO_013315, AHYPO_013428, AHYPO_013461, AHYPO_013506,
AHYPO_013553, AHYPO_013666, AHYPO_013759, AHYPO_013818, AHYPO_013880, AHYPO_013975, AHYPO_014020, AHYPO_014025, AHYPO_014038, AHYPO_014157, AHYPO_014311, AHYPO_014321, AHYPO_014436, AHYPO_014544, AHYPO_014613, AHYPO_014622, AHYPO_014629, AHYPO_014666, AHYPO_014694, AHYPO_014809, AHYPO_014889, AHYPO_014895, AHYPO_014985, AHYPO_015038, AHYPO_015090,
AHYPO_015121, AHYPO_015211, AHYPO_015249, AHYPO_015264, AHYPO_015304, AHYPO_015394, AHYPO_015396, AHYPO_015404, AHYPO_015478, AHYPO_015525, AHYPO_015605, AHYPO_015670, AHYPO_015684, AHYPO_015712, AHYPO_015766, AHYPO_015796, AHYPO_015839, AHYPO_015887, AHYPO_015956, AHYPO_015958, AHYPO_016104, AHYPO_016182, AHYPO_016203, AHYPO_016259, AHYPO_016344,
AHYPO_016466, AHYPO_016533, AHYPO_016644, AHYPO_016656, AHYPO_016689, AHYPO_016708, AHYPO_016750, AHYPO_016905, AHYPO_016974, AHYPO_017199, AHYPO_017223, AHYPO_017287, AHYPO_017311, AHYPO_017344, AHYPO_017382, AHYPO_017530, AHYPO_017704, AHYPO_017735, AHYPO_017775, AHYPO_017881, AHYPO_018000, AHYPO_018199, AHYPO_018211, AHYPO_018222, AHYPO_018270,
AHYPO_018315, AHYPO_018316, AHYPO_018330, AHYPO_018381, AHYPO_018455, AHYPO_018584, AHYPO_018615, AHYPO_018617, AHYPO_018692, AHYPO_018694, AHYPO_018771, AHYPO_018896, AHYPO_019151, AHYPO_019207, AHYPO_019236, AHYPO_019250, AHYPO_019331, AHYPO_019367, AHYPO_019480, AHYPO_019500, AHYPO_019504, AHYPO_019528, AHYPO_019556, AHYPO_019558, AHYPO_019562,
AHYPO_019685, AHYPO_019982, AHYPO_020041, AHYPO_020060, AHYPO_020061, AHYPO_020233, AHYPO_020316, AHYPO_020364, AHYPO_020410, AHYPO_020454, AHYPO_020503, AHYPO_020504, AHYPO_020512, AHYPO_020526, AHYPO_020625, AHYPO_020836, AHYPO_020908, AHYPO_020915, AHYPO_020939, AHYPO_020946, AHYPO_021023, AHYPO_021047, AHYPO_021059, AHYPO_021082, AHYPO_021173,
AHYPO_021178, AHYPO_021252, AHYPO_021286, AHYPO_021319, AHYPO_021324, AHYPO_021348, AHYPO_021469, AHYPO_021474, AHYPO_021547, AHYPO_021561, AHYPO_021629, AHYPO_021635, AHYPO_021704, AHYPO_021751, AHYPO_021758, AHYPO_021759, AHYPO_021761, AHYPO_022008, AHYPO_022037, AHYPO_022114, AHYPO_022133, AHYPO_022188, AHYPO_022267, AHYPO_022339, AHYPO_022452,
AHYPO_022517, AHYPO_022534, AHYPO_022596, AHYPO_022648, AHYPO_022712, AHYPO_022739, AHYPO_022753, AHYPO_022837, AHYPO_022930, AHYPO_023020
